# External stimuli response > carbon dioxide > sensing and signalling

Organism: Cucumis sativus L.
Source: MapMan bin assignment (PLAZA 5.0)

External stimuli response > carbon dioxide > sensing and signalling > signal transducer kinase (HT1) (1):
- CsaV3_6G048590

External stimuli response > carbon dioxide > sensing and signalling > signal transducer kinase (OST1) (1):
- CsaV3_7G008840

External stimuli response > carbon dioxide > sensing and signalling > signal transducer kinase (CBC) (2):
CsaV3_1G001590, CsaV3_3G042380

Identifier: 26.2.1
Parent bin: External stimuli response > carbon dioxide
Child terms with annotated genes: External stimuli response > carbon dioxide > sensing and signalling > signal transducer kinase (HT1) (1); External stimuli response > carbon dioxide > sensing and signalling > signal transducer kinase (OST1) (1); External stimuli response > carbon dioxide > sensing and signalling > signal transducer kinase (CBC) (2)
